Pathway: Tryptophan metabolism - Flavisolibacter tropicus
KEGG pathway fla00380
Organism: Flavisolibacter tropicus (Prokaryotes > Bacteria > Bacteroidota > Flavisolibacter)
Genes are placed on KEGG's reference pathway by orthology. The organism may not use every step.
Class: Metabolism > Amino acid metabolism

[Reactions]
- L-Tryptophan => L-Formylkynurenine. L-Tryptophan + Oxygen <=> L-Formylkynurenine (R00678, EC 1.13.11.11). Catalysed by tryptophan 2,3-dioxygenase: SY85_18660.
- 3-Hydroxy-L-kynurenine => 3-Hydroxyanthranilate. 3-Hydroxy-L-kynurenine + H2O <=> 3-Hydroxyanthranilate + L-Alanine (R02668, EC 3.7.1.3). Catalysed by kynureninase: SY85_05730.
- 5-Hydroxy-L-tryptophan => Serotonin. 5-Hydroxy-L-tryptophan <=> Serotonin + CO2 (R02701, EC 4.1.1.28). Catalysed by aromatic-L-amino-acid/L-tryptophan decarboxylase: SY85_00410, SY85_10205.
- L-Tryptophan => Tryptamine. L-Tryptophan <=> Tryptamine + CO2 (R00685, EC 4.1.1.105, 4.1.1.28). Catalysed by aromatic-L-amino-acid/L-tryptophan decarboxylase: SY85_00410, SY85_10205.
- 3-Hydroxyanthranilate => Cinnavalininate. 2 3-Hydroxyanthranilate + 4 Oxygen <=> Cinnavalininate + 2 Superoxide + 2 Hydrogen peroxide + 2 H+ (R02670, EC 1.11.1.21). Catalysed by catalase-peroxidase: SY85_10135.
- Indole-3-acetaldehyde => Indole-3-acetate. Indole-3-acetaldehyde + NAD+ + H2O <=> Indole-3-acetate + NADH + H+ (R02678, EC 1.2.1.3). Catalysed by aldehyde dehydrogenase (NAD+): SY85_18635.
- L-Formylkynurenine => Formylanthranilate. L-Formylkynurenine + H2O <=> Formylanthranilate + L-Alanine (R03936, EC 3.7.1.3). Catalysed by kynureninase: SY85_05730.
- L-Kynurenine => Anthranilate. L-Kynurenine + H2O <=> Anthranilate + L-Alanine (R00987, EC 3.7.1.3). Catalysed by kynureninase: SY85_05730.
- 2-Oxoadipate => Glutaryl-CoA. 2-Oxoadipate + CoA + NAD+ <=> Glutaryl-CoA + CO2 + NADH + H+ (R01933, EC 1.2.1.-). Catalysed by dihydrolipoyl dehydrogenase: SY85_04705; 2-oxoglutarate dehydrogenase E2 component (dihydrolipoamide succinyltransferase): SY85_04775, SY85_07220.
- Glutaryl-CoA => Crotonoyl-CoA. Glutaryl-CoA + Electron-transferring flavoprotein <=> Crotonoyl-CoA + Reduced electron-transferring flavoprotein + CO2 (R02488, EC 1.3.8.6). Catalysed by glutaryl-CoA dehydrogenase: SY85_05690.
- Acetoacetyl-CoA => Acetyl-CoA. 2 Acetyl-CoA <=> CoA + Acetoacetyl-CoA (R00238, EC 2.3.1.9). Catalysed by acetyl-CoA C-acetyltransferase: SY85_02320.
- 5-Hydroxykynurenine => 5-Hydroxykynurenamine. 5-Hydroxykynurenamine + CO2 <=> 5-Hydroxykynurenine (R04909, EC 4.1.1.28). Catalysed by aromatic-L-amino-acid/L-tryptophan decarboxylase: SY85_00410, SY85_10205.
- 5-Hydroxyindoleacetaldehyde => 5-Hydroxyindoleacetate. 5-Hydroxyindoleacetaldehyde + NAD+ + H2O <=> 5-Hydroxyindoleacetate + H+ + NADH (R04903, EC 1.2.1.3). Catalysed by aldehyde dehydrogenase (NAD+): SY85_18635.
